Organism: Oryza alta
Source: MapMan bin assignment (PLAZA 5.0)

Class-I glucosidase I (2):
GWHGAZTO058985, GWHGAZTO006674

Alpha-1,4-fucosyltransferase (4):
GWHGAZTO013879, GWHGAZTO065795, GWHGAZTO029652, GWHGAZTO079325

Class-II glucosidase II heterodimer (4):
GWHGAZTO001190, GWHGAZTO022799, GWHGAZTO040115, GWHGAZTO054453

Class-I alpha-mannosidase I (2):
GWHGAZTO031311, GWHGAZTO081002

Class-II alpha-mannosidase II (2):
GWHGAZTO037795, GWHGAZTO086624

Transferase (4):
GWHGAZTO021597, GWHGAZTO073211, GWHGAZTO021598, GWHGAZTO073212

Subgroup 7 (2):
GWHGAZTO072872, GWHGAZTO021266

Beta-1,2-xylosyltransferase (2):
GWHGAZTO095850, GWHGAZTO049226

Alpha-1,3-fucosyltransferase (2):
GWHGAZTO048947, GWHGAZTO095560

Beta-1,3-galactosyltransferase (3):
GWHGAZTO070795 GWHGAZTO086497 GWHGAZTO037661

MapMan bin: Protein modification > glycosylation > N-linked glycosylation > complex N-glycan maturation
Identifier: 18.1.1.6
Parent bin: Protein modification > glycosylation > N-linked glycosylation
Child terms with annotated genes: Protein modification > glycosylation > N-linked glycosylation > complex N-glycan maturation > class-I glucosidase I (2); Protein modification > glycosylation > N-linked glycosylation > complex N-glycan maturation > alpha-1,4-fucosyltransferase (4); Protein modification > glycosylation > N-linked glycosylation > complex N-glycan maturation > class-II glucosidase II heterodimer (4); Protein modification > glycosylation > N-linked glycosylation > complex N-glycan maturation > class-I alpha-mannosidase I (2); Protein modification > glycosylation > N-linked glycosylation > complex N-glycan maturation > class-II alpha-mannosidase II (2); Protein modification > glycosylation > N-linked glycosylation > complex N-glycan maturation > N-acetylglucosamine transferase (GnT-I) (4); Protein modification > glycosylation > N-linked glycosylation > complex N-glycan maturation > N-acetylglucosaminyltransferase (GnT-II) (2); Protein modification > glycosylation > N-linked glycosylation > complex N-glycan maturation > beta-1,2-xylosyltransferase (2); Protein modification > glycosylation > N-linked glycosylation > complex N-glycan maturation > alpha-1,3-fucosyltransferase (2); Protein modification > glycosylation > N-linked glycosylation > complex N-glycan maturation > beta-1,3-galactosyltransferase (3)
